# Protein biosynthesis > translation initiation > Pre-Initiation Complex (PIC) module > eIF3 mRNA-to-PIC binding complex > component eIF3c

Organism: Anthoceros agrestis
Source: MapMan bin assignment (PLAZA 5.0)

Genes assigned to this bin (1):
- AagrBONN_evm.TU.Sc2ySwM_228.3764

Identifier: 17.4.1.3.3
Parent bin: Protein biosynthesis > translation initiation > Pre-Initiation Complex (PIC) module > eIF3 mRNA-to-PIC binding complex
